Urea cycle in Turicibacter sanguinis ERR1022323
Subsystem of AGORA2 Turicibacter sanguinis ERR1022323, a genome-scale metabolic model of Turicibacter sanguinis ERR1022323, version 2.01. It holds 4 reactions and 3 genes.

1. Acetylornithine deacetylase, reversible (ACODAr), EC 3.5.1.14, 3.5.1.16
   N(2)-acetyl-L-ornithine + H2O <-> Acetate + Ornithine  (cytosol)
   Genes: ERR1022323.contigs.RAST.CDS.1386
   MetaNetX MNXR30607

2. N-acetyl-g-glutamyl-phosphate reductase (AGPR), EC 1.2.1.38
   2-acetamido-5-oxopentanoate + NADP+ + phosphate <-> N-acetyl-L-gamma-glutamyl phosphate(3-) + H+ + NADPH  (cytosol)
   Genes: ERR1022323.contigs.RAST.CDS.2033
   MetaNetX MNXR571

3. L-Glutamate 5-Semialdehyde Dehydratase (Spontaneous) (G5SADs)
   L-Glutamate 5-semialdehyde -> 1-Pyrroline-5-carboxylate + H2O + H+  (cytosol)
   Rhea 28237; KEGG R03314; MetaNetX MNXR99897

4. Spermidine Synthase (SPMS), EC 2.5.1.16
   S-Adenosylmethioninamine + Putrescine -> 5-Methylthioadenosine + H+ + Spermidine  (cytosol)
   Genes: ERR1022323.contigs.RAST.CDS.1364
   KEGG R01920; MetaNetX MNXR95860

Genes: ERR1022323.contigs.RAST.CDS.1386, ERR1022323.contigs.RAST.CDS.2033, ERR1022323.contigs.RAST.CDS.1364